Path2Models BMID000000141588: Purine metabolism
Organism: Meyerozyma guilliermondii (strain ATCC 6260 / CBS 566 / DSM 6381 / JCM 1539 / NBRC 10279 / NRRL Y-324)
85 reactions and 94 genes.
The model assigns no subsystems; reactions are grouped by the KEGG pathway of their KEGG reaction, so a group may be only a fragment of its pathway. Arrows are two-way because the pipeline did not curate directions.

1. ATP:pyruvate 2-O-phosphotransferase (MNXR4545_i), EC 2.7.1.40
   pyruvate + ATP <-> H(+) + ADP + phosphoenolpyruvate  (intracellular)
   Genes: CDC19 [PGUG_00716] or YNK1 [PGUG_00918]
   KEGG R00200

2. GTP:pyruvate 2-O-phosphotransferase (MNXR59149_i), EC 2.7.1.40
   H(+) + pyruvate + GTP <-> H(+) + GDP(2-) + phosphoenolpyruvate  (intracellular)
   Genes: CDC19 [PGUG_00716] or YNK1 [PGUG_00918]
   KEGG R00430

3. 2'-Deoxyguanosine 5'-diphosphate:oxidized-thioredoxin 2'-oxidoreductase (MNXR55888_i), EC 1.17.4.1
   thioredoxin + GDP(2-) <-> thioredoxin disulfide + H2O + dGDP  (intracellular)
   Genes: RNR1 [PGUG_02918] or RNR21 [PGUG_02981] or RNR3 [PGUG_04094]
   KEGG R02019

4. ATP:dGMP phosphotransferase (MNXR55214_i), EC 2.7.4.12, 2.7.4.8
   dGDP + ADP <-> ATP + dGMP(2-)  (intracellular)
   Genes: GUK1 [PGUG_02674]
   KEGG R02090

5. 2'-Deoxyguanosine 5'-monophosphate phosphohydrolase (MNXR3881_i), EC 3.1.3.2, 3.1.3.31, 3.1.3.5, 3.1.3.6, 3.6.1.11
   H2O + dGMP(2-) <-> 2'-deoxyguanosine + phosphate  (intracellular)
   Genes: PGUG_01120 or PHO100 [PGUG_03090]
   KEGG R01968

6. Deoxyguanosine:orthophosphate ribosyltransferase (MNXR4525_i), EC 2.4.2.1, 2.4.2.4
   guanine + 2-deoxy-alpha-D-ribose 1-phosphate(2-) <-> 2'-deoxyguanosine + phosphate  (intracellular)
   Genes: PNP1 [PGUG_02689]
   KEGG R01969

7. ATP:deoxyguanosine 5'-phosphotransferase (MNXR1527_i), EC 2.7.1.113, 2.7.1.74
   H(+) + dGMP(2-) + ADP <-> ATP + 2'-deoxyguanosine  (intracellular)
   Genes: PGUG_01120 or PHO100 [PGUG_03090]
   KEGG R01967

8. ATP:dGDP phosphotransferase (MNXR55762_i), EC 2.7.4.6
   H(+) + ATP + dGDP <-> dGTP(3-) + ADP  (intracellular)
   Genes: YNK1 [PGUG_00918] or CDC19 [PGUG_00716]
   KEGG R01857

9. Deoxyguanosine 5'-triphosphate:DNA deoxynucleotidyltransferase (DNA-directed) (MNXR14583_i), EC 2.7.7.7
   diphosphate(3-) + DNA <-> dGTP(3-) + DNA  (intracellular)
   Genes: POL3 [PGUG_00067] or DPB2 [PGUG_00120] or PGUG_00511 or HFL1 [PGUG_00764] or POL1 [PGUG_00860] or POL2 [PGUG_01613] or DPB4 [PGUG_02713] or HYS2 [PGUG_03039] or PGUG_03103 or PRI2 [PGUG_04124] or POL32 [PGUG_05544] or PGUG_00905 or PGUG_01965 or REV3 [PGUG_04165]
   KEGG R00376

10. dGTP:pyruvate 2-O-phosphotransferase (MNXR59293_i), EC 2.7.1.40
   pyruvate + dGTP(3-) <-> H(+) + dGDP + phosphoenolpyruvate  (intracellular)
   Genes: CDC19 [PGUG_00716] or YNK1 [PGUG_00918]
   KEGG R01858

11. dATP:pyruvate 2-O-phosphotransferase (MNXR59224_i), EC 2.7.1.40
   pyruvate + dATP <-> H(+) + dADP + phosphoenolpyruvate  (intracellular)
   Genes: CDC19 [PGUG_00716] or YNK1 [PGUG_00918]
   KEGG R01138

12. ATP:dADP phosphotransferase (MNXR55765_i), EC 2.7.4.6
   ATP + dADP <-> dATP + ADP  (intracellular)
   Genes: YNK1 [PGUG_00918] or CDC19 [PGUG_00716]
   KEGG R01137

13. Deoxyadenosine 5'-triphosphate:DNA deoxynucleotidyltransferase (DNA-directed) (MNXR14582_i), EC 2.7.7.7
   diphosphate(3-) + DNA <-> dATP + DNA  (intracellular)
   Genes: POL3 [PGUG_00067] or DPB2 [PGUG_00120] or PGUG_00511 or HFL1 [PGUG_00764] or POL1 [PGUG_00860] or POL2 [PGUG_01613] or DPB4 [PGUG_02713] or HYS2 [PGUG_03039] or PGUG_03103 or PRI2 [PGUG_04124] or POL32 [PGUG_05544] or PGUG_00905 or PGUG_01965 or REV3 [PGUG_04165]
   KEGG R00375

14. 2'-Deoxyadenosine 5'-diphosphate:oxidized-thioredoxin 2'-oxidoreductase (MNXR55886_i), EC 1.17.4.1
   thioredoxin + ADP <-> thioredoxin disulfide + H2O + dADP  (intracellular)
   Genes: RNR1 [PGUG_02918] or RNR21 [PGUG_02981] or RNR3 [PGUG_04094]
   KEGG R02017

15. ATP:dAMP phosphotransferase (MNXR55198_i), EC 2.7.4.11, 2.7.4.3
   dADP + ADP <-> ATP + dAMP  (intracellular)
   Genes: ADK1 [PGUG_00877] or PGUG_04304
   KEGG R01547

16. 2'-Deoxyadenosine 5'-monophosphate phosphohydrolase (MNXR3879_i), EC 3.1.3.5
   H2O + dAMP <-> 2'-deoxyadenosine + phosphate  (intracellular)
   Genes: PGUG_01120 or PHO100 [PGUG_03090]
   KEGG R02088

17. Deoxyadenosine aminohydrolase (MNXR1403_i), EC 3.5.4.17, 3.5.4.4
   H(+) + H2O + 2'-deoxyadenosine <-> NH4(+) + 2'-deoxyinosine  (intracellular)
   Genes: AAH1 [PGUG_01564]
   KEGG R02556

18. Deoxyinosine:orthophosphate ribosyltransferase (MNXR4527_i), EC 2.4.2.1, 2.4.2.4
   hypoxanthine + 2-deoxy-alpha-D-ribose 1-phosphate(2-) <-> phosphate + 2'-deoxyinosine  (intracellular)
   Genes: PNP1 [PGUG_02689]
   KEGG R02748

19. AMP aminohydrolase (MNXR714_i), EC 3.5.4.17, 3.5.4.6
   H(+) + AMP + H2O <-> IMP(2-) + NH4(+)  (intracellular)
   Genes: PGUG_05035
   KEGG R00181

20. IMP:L-aspartate ligase (GDP-forming) (MNXR54990_i), EC 6.3.4.4
   H(+) + IMP(2-) + L-aspartate(1-) + GTP <-> 2 H(+) + GDP(2-) + N(6)-(1,2-dicarboxylatoethyl)-AMP(4-) + phosphate  (intracellular)
   Genes: ADE12 [PGUG_03145]
   KEGG R01135

21. N6-(1,2-dicarboxyethyl)AMP AMP-lyase (fumarate-forming) (MNXR514_i), EC 4.3.2.2
   AMP + fumarate(2-) <-> N(6)-(1,2-dicarboxylatoethyl)-AMP(4-)  (intracellular)
   Genes: ADE13 [PGUG_00939]
   KEGG R01083

22. GDP phosphohydrolase (MNXR55751_i), EC 3.6.1.42, 3.6.1.5, 3.6.1.6
   H2O + GDP(2-) <-> H(+) + GMP(3-) + phosphate  (intracellular)
   Genes: PGUG_00627
   KEGG R00328

23. Xanthosine-5'-phosphate:ammonia ligase (AMP-forming) (MNXR2788_i), EC 6.3.4.1, 6.3.5.2
   2 H(+) + diphosphate(3-) + GMP(3-) + AMP <-> NH4(+) + 5'-xanthylate(2-) + ATP  (intracellular)
   Genes: GUA1 [PGUG_04041]
   KEGG R01230

24. Adenosine aminohydrolase (MNXR466_i), EC 3.5.4.4
   H(+) + H2O + adenosine <-> NH4(+) + inosine  (intracellular)
   Genes: AAH1 [PGUG_01564]
   KEGG R01560

25. Inosine 5'-monophosphate phosphohydrolase (MNXR3873_i), EC 3.1.3.1, 3.1.3.31, 3.1.3.5
   inosine + phosphate <-> IMP(2-) + H2O  (intracellular)
   Genes: PGUG_01120 or PHO100 [PGUG_03090]
   KEGG R01126

26. IDP phosphohydrolase (MNXR55750_i), EC 3.1.3.2, 3.1.3.31, 3.6.1.15, 3.6.1.42, 3.6.1.5, 3.6.1.6, 3.6.1.9, 3.6.4.9
   H2O + IDP <-> H(+) + IMP(2-) + phosphate  (intracellular)
   Genes: PGUG_00627
   KEGG R00961

27. IMP:NAD+ oxidoreductase (MNXR3100_i), EC 1.1.1.205
   H(+) + NADH(2-) + 5'-xanthylate(2-) <-> IMP(2-) + H2O + NAD(+)  (intracellular)
   Genes: IMH3 [PGUG_04001] or PGUG_04215
   KEGG R01130

28. IMP 1,2-hydrolase (decyclizing) (MNXR3099_i), EC 2.1.2.3, 3.5.4.10
   IMP(2-) + H2O <-> 5-formamido-1-(5-phospho-D-ribosyl)imidazole-4-carboxamide(2-)  (intracellular)
   Genes: ADE17 [PGUG_03817]
   KEGG R01127

29. 10-Formyltetrahydrofolate:5'-phosphoribosyl-5-amino-4-imidazolecarboxamide formyltransferase (MNXR588_i), EC 2.1.2.3
   10-formyltetrahydrofolate(2-) + 5-amino-1-(5-phospho-D-ribosyl)imidazole-4-carboxamide(2-) <-> 5-formamido-1-(5-phospho-D-ribosyl)imidazole-4-carboxamide(2-) + (6S)-5,6,7,8-tetrahydrofolate  (intracellular)
   Genes: ADE17 [PGUG_03817] or MIS12 [PGUG_01248] or ADE8 [PGUG_02911] or MIS11 [PGUG_04085]
   KEGG R04560

30. 5-formaminoimidazole-4-carboxamide-1-beta-D-ribofuranosyl 5'-monophosphate synthetase (MNXR589_i), EC 6.3.4.-
   ATP + 5-amino-1-(5-phospho-D-ribosyl)imidazole-4-carboxamide(2-) + formate <-> 5-formamido-1-(5-phospho-D-ribosyl)imidazole-4-carboxamide(2-) + ADP + phosphate  (intracellular)
   Genes: ADE17 [PGUG_03817]
   KEGG R06975

31. 10-Formyltetrahydrofolate:5'-phosphoribosylglycinamide formyltransferase (MNXR2551_i), EC 2.1.2.2
   H(+) + N(2)-formyl-N(1)-(5-phospho-D-ribosyl)glycinamide(2-) + (6S)-5,6,7,8-tetrahydrofolate <-> 10-formyltetrahydrofolate(2-) + N(1)-(5-phospho-D-ribosyl)glycinamide(1-)  (intracellular)
   Genes: ADE8 [PGUG_02911] or MIS12 [PGUG_01248] or ADE17 [PGUG_03817] or MIS11 [PGUG_04085]
   KEGG R04325

32. 5-Phospho-D-ribosylamine:glycine ligase (ADP-forming) (MNXR4421_i), EC 6.3.4.13
   H(+) + N(1)-(5-phospho-D-ribosyl)glycinamide(1-) + ADP + phosphate <-> glycine + ATP + 5-phosphonato-D-ribosylaminium(1-)  (intracellular)
   Genes: ADE5,7 [PGUG_03123]
   KEGG R04144

33. 5-phosphoribosylamine:diphosphate phospho-alpha-D-ribosyltransferase (glutamate-amidating) (MNXR55597_i), EC 2.4.2.14
   H2O + L-glutamine zwitterion + 5-phosphoribosyl diphosphate <-> diphosphate(3-) + 5-phosphonato-D-ribosylaminium(1-) + L-glutamate  (intracellular)
   Genes: ADE4 [PGUG_03140]
   KEGG R01072

34. Xanthosine-5'-phosphate:L-glutamine amido-ligase (AMP-forming) (MNXR32727_i), EC 6.3.4.1, 6.3.5.2
   H2O + 5'-xanthylate(2-) + ATP + L-glutamine zwitterion <-> 2 H(+) + diphosphate(3-) + GMP(3-) + AMP + L-glutamate  (intracellular)
   Genes: GUA1 [PGUG_04041]
   KEGG R01231

35. 5'-Phosphoribosylformylglycinamide:L-glutamine amido-ligase (ADP-forming) (MNXR55855_i), EC 6.3.5.3
   H2O + ATP + L-glutamine zwitterion + N(2)-formyl-N(1)-(5-phospho-D-ribosyl)glycinamide(2-) <-> H(+) + 2-(Formamido)-N1-(5-prime-phosphoribosyl)acetamidine + ADP + L-glutamate + phosphate  (intracellular)
   Genes: ADE6 [PGUG_01875]
   KEGG R04463

36. 2-(Formamido)-N1-(5-phosphoribosyl)acetamidine cyclo-ligase (ADP-forming) (MNXR55853_i), EC 6.3.3.1
   H(+) + ATP + 2-(Formamido)-N1-(5-prime-phosphoribosyl)acetamidine <-> H(+) + 5-amino-1-(5-phosphonato-D-ribosyl)imidazol-3-ium + ADP + phosphate  (intracellular)
   Genes: ADE5,7 [PGUG_03123]
   KEGG R04208

37. 1-(5-phospho-D-ribosyl)-5-amino-4-imidazolecarboxylate carboxy-lyase (MNXR592_i), EC 4.1.1.21
   2 H(+) + 5-amino-1-(5-phosphonato-D-ribosyl)imidazole-4-carboxylate <-> CO(2) + 5-amino-1-(5-phosphonato-D-ribosyl)imidazol-3-ium  (intracellular)
   Genes: ADE2 [PGUG_04377]
   KEGG R04209

38. (S)-ureidoglycolate amidohydrolase (decarboxylating) (MNXR5248_i), EC 3.5.3.19
   2 H(+) + H2O + (-)-ureidoglycolate <-> CO(2) + 2 NH4(+) + glyoxylate  (intracellular)
   Genes: PGUG_04523
   KEGG R00469

39. Guanine aminohydrolase (MNXR2844_i), EC 3.5.4.3
   H(+) + H2O + guanine <-> NH4(+) + 9H-xanthine  (intracellular)
   Genes: PGUG_00164
   KEGG R01676

40. Xanthosine:orthophosphate ribosyltransferase (MNXR4528_i), EC 2.4.2.-, 2.4.2.1
   9H-xanthine + alpha-D-ribose 1-phosphate(2-) <-> xanthosine + phosphate  (intracellular)
   Genes: PNP1 [PGUG_02689]
   KEGG R02297

41. Xanthosine 5'-phosphate phosphohydrolase (MNXR3872_i), EC 3.1.3.5
   H2O + 5'-xanthylate(2-) <-> xanthosine + phosphate  (intracellular)
   Genes: PGUG_01120 or PHO100 [PGUG_03090]
   KEGG R02719

42. Guanosine 5'-monophosphate phosphohydrolase (MNXR3882_i), EC 3.1.3.1, 3.1.3.2, 3.1.3.25, 3.1.3.31, 3.1.3.5, 3.1.3.6, 3.6.1.11
   guanosine + phosphate <-> GMP(3-) + H2O  (intracellular)
   Genes: PGUG_01120 or PHO100 [PGUG_03090]
   KEGG R01227

43. ATP:GMP phosphotransferase (MNXR55568_i), EC 2.7.4.8
   H(+) + GMP(3-) + ATP <-> GDP(2-) + ADP  (intracellular)
   Genes: GUK1 [PGUG_02674]
   KEGG R00332

44. GTP phosphohydrolase (MNXR55786_i), EC 3.6.1.15, 3.6.1.3, 3.6.1.5, 3.6.5.-, 3.6.5.1, 3.6.5.2, 3.6.5.3, 3.6.5.4, 3.6.5.5, 3.6.5.6, 3.6.5.n1
   H(+) + H2O + GTP <-> H(+) + GDP(2-) + phosphate  (intracellular)
   Genes: PGUG_00627
   KEGG R00335

45. ATP:GDP phosphotransferase (MNXR55757_i), EC 2.7.4.6, 2.7.4.8
   H(+) + GTP + ADP <-> ATP + GDP(2-)  (intracellular)
   Genes: YNK1 [PGUG_00918] or CDC19 [PGUG_00716]
   KEGG R00330

46. Guanosine 3',5'-cyclic phosphate 5'-nucleotidohydrolase (MNXR4130_i), EC 3.1.4.17, 3.1.4.35
   H2O + 3',5'-cyclic GMP(1-) <-> H(+) + GMP(3-)  (intracellular)
   Genes: PDE1 [PGUG_00980] or PDE2 [PGUG_04756]
   KEGG R01234

47. GMP:diphosphate 5-phospho-alpha-D-ribosyltransferase (MNXR55611_i), EC 2.4.2.22, 2.4.2.7, 2.4.2.8
   guanine + 5-phosphoribosyl diphosphate <-> diphosphate(3-) + GMP(3-)  (intracellular)
   Genes: APT1 [PGUG_04946]
   KEGG R01229

48. ATP diphosphate-lyase (cyclizing; 3',5'-cyclic-AMP-forming) (MNXR485_i), EC 4.6.1.1
   ATP <-> diphosphate(3-) + 3',5'-cyclic AMP(1-)  (intracellular)
   Genes: CYR1 [PGUG_03911]
   KEGG R00089

49. adenosine 3',5'-phosphate 5'-nucleotidohydrolase (MNXR4127_i), EC 3.1.4.17, 3.1.4.53
   H2O + 3',5'-cyclic AMP(1-) <-> H(+) + AMP  (intracellular)
   Genes: PDE1 [PGUG_00980] or PDE2 [PGUG_04756]
   KEGG R00191

50. ATP:polynucleotide adenylyltransferase (MNXR59150_i), EC 2.7.7.19, 2.7.7.48, 2.7.7.6
   ATP + A 3'-phosphopolynucleotide <-> diphosphate(3-) + A 3'-phosphopolynucleotide  (intracellular)
   Genes: PGUG_00366 or RPA135 [PGUG_00409] or RPA12 [PGUG_00438] or PGUG_00445 or PGUG_00814 or RPO21 [PGUG_01105] or RPC11 [PGUG_01395] or RPB4 [PGUG_01460] or RPA34 [PGUG_01774] or RPB8 [PGUG_01872] or PGUG_02050 or PGUG_02765 or RPB7 [PGUG_02831] or PGUG_02833 or RPA190 [PGUG_03709] or RPC19 [PGUG_04032] or PGUG_04052 or PGUG_04096 or RPC53 [PGUG_04106] or PGUG_04343 or RPC10 [PGUG_04989] or RPC40 [PGUG_05316] or PGUG_05395 or RPO26 [PGUG_05425] or RPC31 [PGUG_05432] or PGUG_05457 or PGUG_05526 or PGUG_05648
   KEGG R00435

51. GTP:RNA guanylyltransferase (DNA-directed) (MNXR59156_i), EC 2.7.7.48, 2.7.7.6
   A 3'-phosphopolynucleotide + GTP <-> diphosphate(3-) + A 3'-phosphopolynucleotide  (intracellular)
   Genes: PGUG_00366 or RPA135 [PGUG_00409] or RPA12 [PGUG_00438] or PGUG_00445 or PGUG_00814 or RPO21 [PGUG_01105] or RPC11 [PGUG_01395] or RPB4 [PGUG_01460] or RPA34 [PGUG_01774] or RPB8 [PGUG_01872] or PGUG_02050 or PGUG_02765 or RPB7 [PGUG_02831] or PGUG_02833 or RPA190 [PGUG_03709] or RPC19 [PGUG_04032] or PGUG_04052 or PGUG_04096 or RPC53 [PGUG_04106] or PGUG_04343 or RPC10 [PGUG_04989] or RPC40 [PGUG_05316] or PGUG_05395 or RPO26 [PGUG_05425] or RPC31 [PGUG_05432] or PGUG_05457 or PGUG_05526 or PGUG_05648
   KEGG R00441

52. AMP:diphosphate phospho-D-ribosyltransferase (MNXR54984_i), EC 2.4.2.7, 2.4.2.8
   adenine + 5-phosphoribosyl diphosphate <-> diphosphate(3-) + AMP  (intracellular)
   Genes: APT1 [PGUG_04946]
   KEGG R00190

53. ATP:sulfate adenylyltransferase (MNXR4764_i), EC 2.7.7.4
   H(+) + ATP + sulfate <-> diphosphate(3-) + adenosine 5'-phosphosulfate  (intracellular)
   Genes: MET3 [PGUG_05083]
   KEGG R00529

54. APS:ATP adenylyltransferase (MNXR14853_i), EC 2.7.7.53
   P(1),P(4)-bis(5'-adenosyl) tetraphosphate(4-) + sulfate <-> adenosine 5'-phosphosulfate + ATP  (intracellular)
   Genes: APA2 [PGUG_03437]
   KEGG R01618

55. ATP:adenylylsulfate 3'-phosphotransferase (MNXR513_i), EC 2.7.1.25
   H(+) + 3'-phosphoadenosine-5'-phosphosulfate + ADP <-> adenosine 5'-phosphosulfate + ATP  (intracellular)
   Genes: MET14 [PGUG_03356] or PGUG_03541
   KEGG R00509

56. GTP diphosphate-lyase (cyclizing; 3',5'-cyclic-GMP-forming) (MNXR2843_i), EC 4.6.1.1, 4.6.1.2
   diphosphate(3-) + 3',5'-cyclic GMP(1-) <-> GTP  (intracellular)
   Genes: CYR1 [PGUG_03911]
   KEGG R00434

57. 1-(5'-Phosphoribosyl)-5-amino-4-imidazolecarboxamide:pyrophosphate phosphoribosyltransferase (MNXR54985_i), EC 2.4.2.7
   5-phosphoribosyl diphosphate + 5-amino-4-imidazolecarboxyamide <-> diphosphate(3-) + 5-amino-1-(5-phospho-D-ribosyl)imidazole-4-carboxamide(2-)  (intracellular)
   Genes: APT1 [PGUG_04946]
   KEGG R04378

58. 1-(5'-Phosphoribosyl)-5-amino-4-(N-succinocarboxamide)-imidazole AMP-lyase (MNXR515_i), EC 4.3.2.2
   (2S)-2-[5-amino-1-(5-O-phosphonato-beta-D-ribosyl)imidazole-4-carboxamido]succinate <-> 5-amino-1-(5-phospho-D-ribosyl)imidazole-4-carboxamide(2-) + fumarate(2-)  (intracellular)
   Genes: ADE13 [PGUG_00939]
   KEGG R04559

59. urate,NADH:oxygen oxidoreductase (5-hydroxyisourate forming) (MNXR8992_i), EC 1.14.13.113
   H(+) + NADH(2-) + dioxygen + 7,9-dihydro-1H-purine-2,6,8(3H)-trione <-> 5-hydroxyisouric acid + H2O + NAD(+)  (intracellular)
   Genes: PGUG_02092
   KEGG R09514

60. Urate:oxygen oxidoreductase (MNXR7357_i), EC 1.7.3.3
   H2O + dioxygen + 7,9-dihydro-1H-purine-2,6,8(3H)-trione <-> 5-hydroxyisouric acid + hydrogen peroxide  (intracellular)
   Genes: PGUG_02092
   KEGG R02106

61. 5-hydroxyisourate amidohydrolase (MNXR8375_i), EC 3.5.2.17
   H(+) + 5-hydroxy-2-oxo-4-ureido-2,5-dihydro-1H-imidazole-5-carboxylate <-> 5-hydroxyisouric acid + H2O  (intracellular)
   Genes: PGUG_01552
   KEGG R06601

62. inosine:phosphate alpha-D-ribosyltransferase (MNXR4526_i), EC 2.4.2.1, 2.4.2.15, 2.4.2.44
   hypoxanthine + alpha-D-ribose 1-phosphate(2-) <-> inosine + phosphate  (intracellular)
   Genes: PNP1 [PGUG_02689]
   KEGG R01863

63. Deoxyadenosine:orthophosphate ribosyltransferase (MNXR4523_i), EC 2.4.2.1, 2.4.2.4
   adenine + 2-deoxy-alpha-D-ribose 1-phosphate(2-) <-> 2'-deoxyadenosine + phosphate  (intracellular)
   Genes: PNP1 [PGUG_02689]
   KEGG R02557

64. ATP:deoxyadenosine 5'-phosphotransferase (MNXR1405_i), EC 2.7.1.74, 2.7.1.76
   H(+) + dAMP + ADP <-> ATP + 2'-deoxyadenosine  (intracellular)
   Genes: PGUG_01120 or PHO100 [PGUG_03090]
   KEGG R02089

65. ATP:D-ribose-5-phosphate diphosphotransferase (MNXR55861_i), EC 2.7.6.1
   H(+) + AMP + 5-phosphoribosyl diphosphate <-> ATP + D-ribose 5-phosphate  (intracellular)
   Genes: PGUG_02175 or PRS1 [PGUG_02477] or PRS5 [PGUG_03731] or PGUG_05233
   KEGG R01049

66. D-Ribose 1,5-phosphomutase (MNXR55844_i), EC 5.4.2.2, 5.4.2.7
   alpha-D-ribose 1-phosphate(2-) <-> D-ribose 5-phosphate  (intracellular)
   Genes: PGUG_02229 or PGM2 [PGUG_05295]
   KEGG R01057

67. ADP-ribose ribophosphohydrolase (MNXR54983_i), EC 3.6.1.-, 3.6.1.13, 3.6.1.21, 3.6.1.53
   H2O + ADP-D-ribose <-> 2 H(+) + AMP + D-ribose 5-phosphate  (intracellular)
   Genes: YSA1 [PGUG_02261]
   KEGG R01054

68. 1-(5-Phosphoribosyl)-5-amino-4-carboxyimidazole:L-aspartate ligase (ADP-forming) (MNXR4425_i), EC 6.3.2.6
   H(+) + (2S)-2-[5-amino-1-(5-O-phosphonato-beta-D-ribosyl)imidazole-4-carboxamido]succinate + ADP + phosphate <-> ATP + L-aspartate(1-) + 5-amino-1-(5-phosphonato-D-ribosyl)imidazole-4-carboxylate  (intracellular)
   Genes: ADE1 [PGUG_02305]
   KEGG R04591

69. ATP phosphohydrolase (MNXR892_i), EC 3.6.3.6
   H2O + ATP <-> H(+) + ADP + phosphate  (intracellular)
   Genes: PGUG_00627
   KEGG R00086

70. ATP:ADP phosphatransferase (MNXR883_i), EC 2.4.2.12, 2.7.4.6, 3.6.4.10
   ATP + ADP <-> ATP + ADP  (intracellular)
   Genes: YNK1 [PGUG_00918] or CDC19 [PGUG_00716]
   KEGG R00124

71. ADP phosphohydrolase (MNXR890_i), EC 3.1.3.1, 3.1.3.10, 3.1.3.2, 3.1.3.26, 3.1.3.31, 3.1.3.49, 3.1.3.8, 3.1.4.1, 3.1.4.16, 3.1.4.37, 3.6.1.1, 3.6.1.15, 3.6.1.18, 3.6.1.22, 3.6.1.42, 3.6.1.5, 3.6.1.53, 3.6.1.6, 3.6.1.9, 3.6.3.32, 3.6.4.2, 3.6.4.9
   H2O + ADP <-> H(+) + AMP + phosphate  (intracellular)
   Genes: PGUG_00627
   KEGG R00122

72. ATP:AMP phosphotransferase (MNXR479_i), EC 2.7.4.3
   AMP + ATP <-> 2 ADP  (intracellular)
   Genes: ADK1 [PGUG_00877] or PGUG_04304
   KEGG R00127

73. ATP:adenosine 5'-phosphotransferase (MNXR486_i), EC 2.7.1.20, 2.7.1.74
   H(+) + AMP + ADP <-> adenosine + ATP  (intracellular)
   Genes: ADO1 [PGUG_00752] or PGUG_01120 or PHO100 [PGUG_03090]
   KEGG R00185

74. Adenosine 5'-monophosphate phosphohydrolase (MNXR3880_i), EC 3.1.3.1, 3.1.3.2, 3.1.3.31, 3.1.3.5, 3.1.3.6, 3.6.1.11, 3.6.1.5, 3.6.1.9
   adenosine + phosphate <-> AMP + H2O  (intracellular)
   Genes: PGUG_01120 or PHO100 [PGUG_03090] or ADO1 [PGUG_00752]
   KEGG R00183

75. Adenosine:phosphate alpha-D-ribosyltransferase (MNXR4522_i), EC 2.4.2.1, 2.4.2.28
   adenosine + phosphate <-> adenine + alpha-D-ribose 1-phosphate(2-)  (intracellular)
   Genes: PNP1 [PGUG_02689]
   KEGG R01561

76. Adenosine ribohydrolase (MNXR56080_i), EC 3.2.2.1, 3.2.2.7, 3.2.2.8
   H2O + adenosine <-> adenine + beta-D-ribose  (intracellular)
   Genes: PNP1 [PGUG_02689]
   KEGG R01245

77. guanosine:phosphate alpha-D-ribosyltransferase (MNXR4524_i), EC 2.4.2.1, 2.4.2.15
   guanine + alpha-D-ribose 1-phosphate(2-) <-> guanosine + phosphate  (intracellular)
   Genes: PNP1 [PGUG_02689]
   KEGG R02147

78. Allantoin amidohydrolase (MNXR55024_i), EC 3.5.2.5
   H2O + Allantoin <-> H(+) + allantoate  (intracellular)
   Genes: DAL1 [PGUG_05320]
   KEGG R02424, R02425

79. Allantoate amidinohydrolase (MNXR665_i), EC 3.5.3.4
   H2O + allantoate <-> urea + (-)-ureidoglycolate  (intracellular)
   Genes: PGUG_02193
   KEGG R02422

80. guanosine 3'-diphosphate 5'-triphosphate 5'-phosphohydrolase (MNXR55609_i), EC 3.6.1.11, 3.6.1.40
   2 H(+) + guanosine 3',5'-bis(diphosphate) + phosphate <-> H(+) + guanosine 3'-diphosphate 5'-triphosphate + H2O  (intracellular)
   Genes: PGUG_01332
   KEGG R03409

81. ATP:dIDP phosphotransferase (MNXR55758_i), EC 2.7.4.6
   dIDP + ATP <-> dITP + ADP  (intracellular)
   Genes: YNK1 [PGUG_00918]
   KEGG R03530

82. ADP:ATP adenylyltransferase (MNXR886_i), EC 2.7.7.53
   H(+) + ATP + ADP <-> P(1),P(4)-bis(5'-adenosyl) tetraphosphate(4-) + phosphate  (intracellular)
   Genes: APA2 [PGUG_03437]
   KEGG R00126

83. P1,P3-bis(5'-adenosyl)-triphosphate adenylohydrolase (MNXR7026_i), EC 3.6.1.29
   H2O + P(1),P(3)-bis(5'-adenosyl) triphosphate(4-) <-> 2 H(+) + AMP + ADP  (intracellular)
   Genes: HNT2 [PGUG_02782]
   KEGG R00187

84. ATP:IDP phosphotransferase (MNXR55766_i), EC 2.7.4.6
   H(+) + ATP + IDP <-> ITP(3-) + ADP  (intracellular)
   Genes: YNK1 [PGUG_00918]
   KEGG R00722

85. ITP phosphohydrolase (MNXR55782_i), EC 3.1.3.2, 3.6.1.15, 3.6.1.28, 3.6.1.3, 3.6.1.5, 3.6.1.6, 3.6.1.9, 3.6.4.1, 3.6.4.13, 3.6.4.2, 3.6.4.8, 3.6.4.9, 3.6.5.3, 3.6.5.6
   H2O + ITP(3-) <-> H(+) + phosphate + IDP  (intracellular)
   Genes: PGUG_00627
   KEGG R00719